Pathway: Neomycin, kanamycin and gentamicin biosynthesis - Tinamus guttatus (white-throated tinamou)
KEGG pathway tgt00524
Organism: Tinamus guttatus (white-throated tinamou) (Eukaryotes > Animals > Birds > Palaeognathae)
Projected from a reference pathway through KEGG orthologs, so not all of it need apply to this organism.
Only part of this genome's gene assignments is listed here.
Class: Metabolism > Biosynthesis of other secondary metabolites

Reactions:
- D-Glucose => D-Glucose 6-phosphate. ATP + D-Glucose <=> ADP + D-Glucose 6-phosphate (R00299, EC 2.7.1.1, 2.7.1.2). Catalysed by hexokinase: 104565631, HK3 (104572030), 104577765; glucokinase: GCK (104576790).
